MapMan bin: Protein modification > glycosylation > N-linked glycosylation > complex N-glycan maturation > N-acetylglucosaminyltransferase (GnT-II)
Species: Schrenkiella parvula
Database: MapMan bin assignment (PLAZA 5.0)
Identifier: 18.1.1.6.6
Parent bin: Protein modification > glycosylation > N-linked glycosylation > complex N-glycan maturation

Genes assigned to this bin (1):
- Sp3g23770
